Organism: Glycine max
Source: MapMan bin assignment (MapMan store resource 533)

Genes assigned to this bin (1):
- LOC100818157 (AUGMIN subunit 3)

MapMan bin: Cytoskeleton organisation > microtubular network > microtubule Tubulin heterodimer formation > Augmin gamma-Tubulin Ring Complex recruiting complex > component AUG3
Identifier: 20.1.2.2.3
Parent bin: Cytoskeleton organisation > microtubular network > microtubule Tubulin heterodimer formation > Augmin gamma-Tubulin Ring Complex recruiting complex
